Coenzyme metabolism > prenylquinone biosynthesis > plastoquinone biosynthesis
Anthoceros agrestis, MapMan bin assignment (PLAZA 5.0)

Identifier: 7.8.4
Parent bin: Coenzyme metabolism > prenylquinone biosynthesis
Child terms with annotated genes: Coenzyme metabolism > prenylquinone biosynthesis > plastoquinone biosynthesis > MSBQ-methyltransferase (APG1) (1)

Coenzyme metabolism > prenylquinone biosynthesis > plastoquinone biosynthesis > MSBQ-methyltransferase (APG1) (1):
AagrBONN_evm.TU.Sc2ySwM_368.223
